Pathway: Tryptophan metabolism - Streptomyces armeniacus
KEGG pathway sarm00380
Organism: Streptomyces armeniacus (Prokaryotes > Bacteria > Actinomycetota > Streptomyces)
Projected from a reference pathway through KEGG orthologs, so not all of it need apply to this organism.
Class: Metabolism > Amino acid metabolism

Reactions
L-Tryptophan => L-Formylkynurenine. L-Tryptophan + Oxygen <=> L-Formylkynurenine (R00678, EC 1.13.11.11). Catalysed by tryptophan 2,3-dioxygenase: DVA86_03245.
3-Hydroxy-L-kynurenine => 3-Hydroxyanthranilate. 3-Hydroxy-L-kynurenine + H2O <=> 3-Hydroxyanthranilate + L-Alanine (R02668, EC 3.7.1.3). Catalysed by kynureninase: kynU (DVA86_03250).
5-Hydroxy-L-tryptophan => Serotonin. 5-Hydroxy-L-tryptophan <=> Serotonin + CO2 (R02701, EC 4.1.1.28). Catalysed by aromatic-L-amino-acid/L-tryptophan decarboxylase: DVA86_03430, DVA86_05170.
L-Tryptophan => Tryptamine. L-Tryptophan <=> Tryptamine + CO2 (R00685, EC 4.1.1.105, 4.1.1.28). Catalysed by aromatic-L-amino-acid/L-tryptophan decarboxylase: DVA86_03430, DVA86_05170.
L-Tryptophan => Indole. L-Tryptophan + H2O <=> Indole + Pyruvate + Ammonia (R00673, EC 4.1.99.1). Catalysed by tryptophanase: tnaA (DVA86_19370).
3-Hydroxyanthranilate => Cinnavalininate. 2 3-Hydroxyanthranilate + 4 Oxygen <=> Cinnavalininate + 2 Superoxide + 2 Hydrogen peroxide + 2 H+ (R02670, EC 1.11.1.21, 1.11.1.6). Catalysed by catalase: DVA86_00110, DVA86_01550, DVA86_16330, DVA86_29750; catalase-peroxidase: katG (DVA86_28345).
Indole-3-acetaldehyde => Indole-3-acetate. Indole-3-acetaldehyde + NAD+ + H2O <=> Indole-3-acetate + NADH + H+ (R02678, EC 1.2.1.3). Catalysed by aldehyde dehydrogenase (NAD+): DVA86_08720, DVA86_13995, DVA86_15615, DVA86_16525, DVA86_18505.
(Indol-3-yl)acetamide => Indole-3-acetate. (Indol-3-yl)acetamide + H2O <=> Indole-3-acetate + Ammonia (R03096, EC 3.5.1.4). Catalysed by amidase: DVA86_08925, DVA86_12680, DVA86_24445, DVA86_24660, DVA86_26725, DVA86_27010, DVA86_27770.
3-Indoleacetonitrile => (Indol-3-yl)acetamide. (Indol-3-yl)acetamide <=> 3-Indoleacetonitrile + H2O (R04020, EC 4.2.1.84). Catalysed by nitrile hydratase subunit alpha: DVA86_28630.
L-Formylkynurenine => Formylanthranilate. L-Formylkynurenine + H2O <=> Formylanthranilate + L-Alanine (R03936, EC 3.7.1.3). Catalysed by kynureninase: kynU.
L-Kynurenine => Anthranilate. L-Kynurenine + H2O <=> Anthranilate + L-Alanine (R00987, EC 3.7.1.3). Catalysed by kynureninase: kynU.
2-Oxoadipate => Glutaryl-CoA. 2-Oxoadipate + CoA + NAD+ <=> Glutaryl-CoA + CO2 + NADH + H+ (R01933, EC 1.2.1.-). Catalysed by dihydrolipoyl dehydrogenase: lpdA (DVA86_09200).
Glutaryl-CoA => Crotonoyl-CoA. Glutaryl-CoA + Electron-transferring flavoprotein <=> Crotonoyl-CoA + Reduced electron-transferring flavoprotein + CO2 (R02488, EC 1.3.8.6). Catalysed by glutaryl-CoA dehydrogenase: DVA86_04240.
Crotonoyl-CoA => (S)-3-Hydroxybutanoyl-CoA. (S)-3-Hydroxybutanoyl-CoA <=> Crotonoyl-CoA + H2O (R03026, EC 4.2.1.17). Catalysed by enoyl-CoA hydratase: DVA86_07125, DVA86_07155, DVA86_16875; 3-hydroxyacyl-CoA dehydrogenase / enoyl-CoA hydratase / 3-hydroxybutyryl-CoA epimerase: DVA86_07845.
(S)-3-Hydroxybutanoyl-CoA => Acetoacetyl-CoA. (S)-3-Hydroxybutanoyl-CoA + NAD+ <=> Acetoacetyl-CoA + NADH + H+ (R01975, EC 1.1.1.35). Catalysed by 3-hydroxyacyl-CoA dehydrogenase / enoyl-CoA hydratase / 3-hydroxybutyryl-CoA epimerase: DVA86_07845.
Acetoacetyl-CoA => Acetyl-CoA. 2 Acetyl-CoA <=> CoA + Acetoacetyl-CoA (R00238, EC 2.3.1.9). Catalysed by acetyl-CoA C-acetyltransferase: DVA86_07840, DVA86_10785, DVA86_20865, DVA86_24220.
5-Hydroxykynurenine => 5-Hydroxykynurenamine. 5-Hydroxykynurenamine + CO2 <=> 5-Hydroxykynurenine (R04909, EC 4.1.1.28). Catalysed by aromatic-L-amino-acid/L-tryptophan decarboxylase: DVA86_03430, DVA86_05170.
5-Hydroxyindoleacetaldehyde => 5-Hydroxyindoleacetate. 5-Hydroxyindoleacetaldehyde + NAD+ + H2O <=> 5-Hydroxyindoleacetate + H+ + NADH (R04903, EC 1.2.1.3). Catalysed by aldehyde dehydrogenase (NAD+): DVA86_08720, DVA86_13995, DVA86_15615, DVA86_16525, DVA86_18505.
